Coenzyme A biosynthesis in Corynebacterium aurimucosum ATCC 700975

Class: Cofactor biosynthesis. Proteins placed by automatic annotation (unreviewed entries).

Sub-pathway: CoA from (R)-pantothenate
Step 3 of 5: phosphopantothenoylcysteine decarboxylase (EC 4.1.1.36); phosphopantothenate--cysteine ligase (CTP) (EC 6.3.2.5). Genes: dfp (cauri_1184, C3PG23)
  N-[(R)-4-phosphopantothenoyl]-L-cysteine + H(+) = (R)-4'-phosphopantetheine + CO2 [RHEA:16793]
  (R)-4'-phosphopantothenate + L-cysteine + CTP = N-[(R)-4-phosphopantothenoyl]-L-cysteine + CMP + diphosphate + H(+) [RHEA:19397]
Step 4 of 5: pantetheine-phosphate adenylyltransferase (EC 2.7.7.3). Genes: coaD (cauri_1167, C3PG06)
  (R)-4'-phosphopantetheine + ATP + H(+) = 3'-dephospho-CoA + diphosphate [RHEA:19801]
Step 5 of 5: dephospho-CoA kinase (EC 2.7.1.24). Genes: coaE (cauri_1372, C3PGL1)
  3'-dephospho-CoA + ATP = ADP + CoA + H(+) [RHEA:18245]
